AGORA2 Turicibacter sanguinis ERR1022323: Glutathione metabolism
Organism: Turicibacter sanguinis ERR1022323
3 reactions and 13 genes.

1. Alanyl Aminopeptidase (Cys-Gly), EC 3.4.11.1, 3.4.11.2, 3.4.11.23, 3.4.13.-, 3.4.13.18
   L-cysteinylglycine + H2O -> L-cysteine + Glycine  (cytosol)
   Genes: (ERR1022323.contigs.RAST.CDS.2413 or ERR1022323.contigs.RAST.CDS.1991 or ERR1022323.contigs.RAST.CDS.6293 or ERR1022323.contigs.RAST.CDS.3086) or ERR1022323.contigs.RAST.CDS.4682 or (ERR1022323.contigs.RAST.CDS.501 or ERR1022323.contigs.RAST.CDS.3597 or ERR1022323.contigs.RAST.CDS.6008 or ERR1022323.contigs.RAST.CDS.5822 or ERR1022323.contigs.RAST.CDS.237)
   Rhea 28786; KEGG R00899; MetaNetX MNXR95828

2. Gamma-Glutamylcysteine Synthetase, EC 6.3.2.2
   ATP + L-cysteine + L-glutamate -> ADP + gamma-L-Glutamyl-L-cysteine + H+ + phosphate  (cytosol)
   Genes: ERR1022323.contigs.RAST.CDS.1239 or ERR1022323.contigs.RAST.CDS.4314 or ERR1022323.contigs.RAST.CDS.2653
   Rhea 13288; KEGG R00894; MetaNetX MNXR100074

3. Glutathione Synthetase, EC 6.3.2.3
   ATP + gamma-L-Glutamyl-L-cysteine + Glycine -> ADP + Reduced glutathione + H+ + phosphate  (cytosol)
   Genes: ERR1022323.contigs.RAST.CDS.4314 or ERR1022323.contigs.RAST.CDS.1239 or ERR1022323.contigs.RAST.CDS.2653
   Rhea 13560; KEGG R00497; MetaNetX MNXR100450